Pyruvate metabolism in Psychrobacter glaciei
Subsystem of Psychrobacter_glaciei_S33_bc28__testmultiplegenomes_RAST_fbamodel_SEED_model (TheMEMOLab/SalmonMicrobialGenomeAtlas_SMGA), a genome-scale metabolic model of Psychrobacter glaciei. It holds 10 reactions and 13 genes.
The model file names no subsystems; reactions are grouped by the subsystem or pathway that their identifiers have in BiGG, VMH, KEGG or MetaCyc, so a group may be only a fragment of its pathway.

1. phosphate oxaloacetate carboxy lyase adding phosphatephosphoenolpyruvate forming (rxn00251_c0), EC 4.1.1.31
   Phosphate + Oxaloacetate + H+ <=> H2O + CO2 + Phosphoenolpyruvate  (cytosol_0)
   Genes: Psychrobacter_glaciei_S33_bc28__testmultiplegenomes.RAST.CDS.188

2. S Lactoylglutathione hydrolase (rxn01274_c0), EC 3.1.2.6
   H2O + (R)-S-Lactoylglutathione => GSH + H+ + D-Lactate  (cytosol_0)
   Genes: Psychrobacter_glaciei_S33_bc28__testmultiplegenomes.RAST.CDS.458

3. S Lactoylglutathione methylglyoxal lyase isomerizing (rxn01834_c0), EC 4.4.1.5
   (R)-S-Lactoylglutathione <=> GSH + 2-Oxopropanal  (cytosol_0)
   Genes: Psychrobacter_glaciei_S33_bc28__testmultiplegenomes.RAST.CDS.2055

4. Lactate NAD plus oxidoreductase (rxn00500_c0), EC 1.1.1.28
   NAD + D-Lactate <=> NADH + Pyruvate + H+  (cytosol_0)
   Genes: Psychrobacter_glaciei_S33_bc28__testmultiplegenomes.RAST.CDS.2851 or Psychrobacter_glaciei_S33_bc28__testmultiplegenomes.RAST.CDS.2899

5. ATP:pyruvate,water phosphotransferase (rxn00147_c0), EC 2.7.9.2
   H2O + ATP + Pyruvate => Phosphate + AMP + Phosphoenolpyruvate + 3 H+  (cytosol_0)
   Genes: Psychrobacter_glaciei_S33_bc28__testmultiplegenomes.RAST.CDS.650

6. (S)-Lactate:ferricytochrome-c 2-oxidoreductase (rxn00145_c0), EC 1.1.2.3
   2 Cytochrome c3+ + L-Lactate <=> Pyruvate + 2 H+ + 2 Cytochrome c2+  (cytosol_0)
   Genes: Psychrobacter_glaciei_S33_bc28__testmultiplegenomes.RAST.CDS.2898

7. acetyl CoA glyoxylate C acetyltransferase thioester hydrolysing carboxymethyl forming (rxn00330_c0), EC 2.3.3.9, 4.1.3.2
   H2O + Acetyl-CoA + Glyoxalate => CoA + H+ + L-Malate  (cytosol_0)
   Genes: Psychrobacter_glaciei_S33_bc28__testmultiplegenomes.RAST.CDS.1065

8. S malate NAD plus oxidoreductase decarboxylating (rxn00159_c0), EC 1.1.1.38, 1.1.1.39
   NAD + L-Malate => NADH + CO2 + Pyruvate  (cytosol_0)
   Genes: Psychrobacter_glaciei_S33_bc28__testmultiplegenomes.RAST.CDS.2865

9. (S)-Malate:NADP+ oxidoreductase(oxaloacetate-decarboxylating) (rxn00161_c0), EC 1.1.1.40
   NADP + L-Malate => NADPH + CO2 + Pyruvate  (cytosol_0)
   Genes: Psychrobacter_glaciei_S33_bc28__testmultiplegenomes.RAST.CDS.2909

10. (S)-lactaldehyde:NAD+ oxidoreductase (rxn01053_c0), EC 1.2.1.-, 1.2.1.21, 1.2.1.22
   H2O + NAD + L-Lactaldehyde <=> NADH + 2 H+ + L-Lactate  (cytosol_0)
   Genes: Psychrobacter_glaciei_S33_bc28__testmultiplegenomes.RAST.CDS.727 or Psychrobacter_glaciei_S33_bc28__testmultiplegenomes.RAST.CDS.223 or Psychrobacter_glaciei_S33_bc28__testmultiplegenomes.RAST.CDS.224